# PCP4L1
Organism: Homo sapiens
Evidence: text mining, prediction, high-throughput screens or automatic expansion of pathway diagrams; not curated as such by hand
Identifier: A6NKN8
Protein name: Purkinje cell protein 4-like protein 1

Text-mined or predicted regulation:
Transcription factors without a cited paper, each regulates transcription of PCP4L1: CEBPA, CTCF, E2F4, EGR1, FOS, HNF4A, TFAP2C [PAZAR, DoRothEA confidence D]

Intercellular roles and location: intracellular